A KEGG organism pathway
Organism: Prevotella veroralis (Prokaryotes > Bacteria > Bacteroidota > Prevotella)
The steps and any description are KEGG's general ones. This genome's genes are matched to them by orthology.

## Genes
  J5A55_07130: OmpA family protein [K02557]
  J5A55_02860: sigma-70 family RNA polymerase sigma factor [K03086]
  J5A55_03755: sigma-70 family RNA polymerase sigma factor [K03086]
  J5A55_09335: RNA polymerase sigma factor RpoD/SigA [K03086]
  rpoN (J5A55_08240): RNA polymerase factor sigma-54 [K03092]

This pathway is Flagellar assembly - Prevotella veroralis.
KEGG pathway pvf02040
Class: Cellular Processes > Cell motility
